2-deoxy-D-ribose 1-phosphate degradation in Anabaenopsis circularis NIES-21

Class: Carbohydrate degradation. Proteins placed by automatic annotation (unreviewed entries).

Sub-pathway: D-glyceraldehyde 3-phosphate and acetaldehyde from 2-deoxy-alpha-D-ribose 1-phosphate
Step 2 of 2: deoxyribose-phosphate aldolase (EC 4.1.2.4). Genes: deoC (NIES21_55620, A0A1Z4GQD4)
  2-deoxy-D-ribose 5-phosphate = D-glyceraldehyde 3-phosphate + acetaldehyde [RHEA:12821]
